# Phenylpropanoid biosynthesis - Quercus lobata (valley oak)
KEGG pathway qlo00940
Organism: Quercus lobata (valley oak) (Eukaryotes > Plants > Eudicots > Beech family)
Genes are placed on KEGG's reference pathway by orthology. The organism may not use every step.
Only part of this genome's gene assignments is listed here.
Class: Metabolism > Biosynthesis of other secondary metabolites

[Monolignol biosynthesis, phenylalanine/tyrosine => monolignol (module M00039, complete in this genome)]
1) L-Phenylalanine => trans-Cinnamate. L-Phenylalanine <=> trans-Cinnamate + Ammonia (R00697, EC 4.3.1.24). Catalysed by phenylalanine ammonia-lyase: 115952784, 115953247, 115955447, 115973405, 115973406, 115976049, 115976061.
2) trans-Cinnamate => 4-Coumarate. trans-Cinnamate + [Reduced NADPH---hemoprotein reductase] + Oxygen <=> 4-Coumarate + [Oxidized NADPH---hemoprotein reductase] + H2O (R02253, EC 1.14.14.91). Catalysed by trans-cinnamate 4-monooxygenase: 115957238, 115967336, C4H (115984444).
3) New starting compound: L-Tyrosine => 4-Coumarate. Reaction R00737.
4) 4-Coumarate => p-Coumaroyl-CoA. ATP + 4-Coumarate + CoA <=> AMP + Diphosphate + p-Coumaroyl-CoA (R01616, EC 6.2.1.12). Catalysed by 4-coumarate--CoA ligase: 115952084, 115959909, 115964073, 115972178, 115976487, 115976493, 115977413, ACOS5 (115979124), 115980792, 115980803, 115991786, 115991962.
5) p-Coumaroyl-CoA => 4-Hydroxycinnamyl aldehyde. 4-Hydroxycinnamyl aldehyde + CoA + NADP+ <=> p-Coumaroyl-CoA + NADPH + H+ (R01615, EC 1.2.1.44). Catalysed by cinnamoyl-CoA reductase: 115970899, 115975188, 115975195, 115986507, CCR2 (115991836).
6) 4-Hydroxycinnamyl aldehyde => 4-Coumaryl alcohol. 4-Hydroxycinnamyl aldehyde + NADPH + H+ <=> 4-Coumaryl alcohol + NADP+ (R07437, EC 1.1.1.195). Catalysed by cinnamyl-alcohol dehydrogenase: 115959513, 115968738, 115972313, 115973358, 115973359, 115975137, 115975139, 115978283, 115994716; cinnamyl-alcohol dehydrogenase: 115975074.
7) From the product of step 4: p-Coumaroyl-CoA => 4-Coumaroylshikimate. p-Coumaroyl-CoA + Shikimate <=> CoA + 4-Coumaroylshikimate (R02416, EC 2.3.1.133). Catalysed by shikimate O-hydroxycinnamoyltransferase: 115950297, 115951637, 115953877, 115953924, 115961871, 115961872, 115962977, 115964240, 115964895, SHT (115968664), 115969064, 115969075, 115973541, 115978811, 115980690, 115981097, 115981099, 115982090, 115988388, 115988655, HCT (115989730), 115990643, 115990646, 115990700, 115990711, 115990712, 115990716, 115990718, GLC (115991958).
8) 4-Coumaroylshikimate => 5-O-Caffeoylshikimic acid. 4-Coumaroylshikimate + [Reduced NADPH---hemoprotein reductase] + Oxygen <=> 5-O-Caffeoylshikimic acid + [Oxidized NADPH---hemoprotein reductase] + H2O (R06582, EC 1.14.14.96). Catalysed by 5-O-(4-coumaroyl)-D-quinate 3'-monooxygenase: CYP98A3 (115953326).
9) 5-O-Caffeoylshikimic acid => Caffeoyl-CoA. 5-O-Caffeoylshikimic acid + CoA <=> Caffeoyl-CoA + Shikimate (R07433, EC 2.3.1.133). Catalysed by shikimate O-hydroxycinnamoyltransferase: 115950297, 115951637, 115953877, 115953924, 115961871, 115961872, 115962977, 115964240, 115964895, SHT, 115969064, 115969075, 115973541, 115978811, 115980690, 115981097, 115981099, 115982090, 115988388, 115988655, HCT, 115990643, 115990646, 115990700, 115990711, 115990712, 115990716, 115990718, GLC.
10) Caffeoyl-CoA => Feruloyl-CoA. S-Adenosyl-L-methionine + Caffeoyl-CoA <=> S-Adenosyl-L-homocysteine + Feruloyl-CoA (R01942, EC 2.1.1.104). Catalysed by caffeoyl-CoA O-methyltransferase: 115968823, 115976158, 115976159, 115976161, 115976162, 115976164, 115976166, 115976167, 115995011.
11) Feruloyl-CoA => Coniferyl aldehyde. Coniferyl aldehyde + CoA + NADP+ <=> Feruloyl-CoA + NADPH + H+ (R02193, EC 1.2.1.44). Catalysed by cinnamoyl-CoA reductase: 115970899, 115975188, 115975195, 115986507, CCR2.
12) Coniferyl aldehyde => Coniferyl alcohol. Coniferyl alcohol + NADP+ <=> Coniferyl aldehyde + NADPH + H+ (R02593, EC 1.1.1.195). Catalysed by cinnamyl-alcohol dehydrogenase: 115959513, 115968738, 115972313, 115973358, 115973359, 115975137, 115975139, 115978283, 115994716; cinnamyl-alcohol dehydrogenase: 115975074.
13) From the product of step 11: Coniferyl aldehyde => 5-Hydroxyconiferaldehyde. Coniferyl aldehyde + NADPH + H+ + Oxygen <=> 5-Hydroxyconiferaldehyde + NADP+ + H2O (R06572, EC 1.14.13.-). Catalysed by ferulate-5-hydroxylase: 115966971, 115969423, 115995236.
14) 5-Hydroxyconiferaldehyde => Sinapoyl aldehyde. 5-Hydroxyconiferaldehyde + S-Adenosyl-L-methionine <=> Sinapoyl aldehyde + S-Adenosyl-L-homocysteine (R06576, EC 2.1.1.68). Catalysed by caffeic acid 3-O-methyltransferase / acetylserotonin O-methyltransferase / flavone 3'-O-methyltransferase: 115954874, 115954921, 115956983, 115956988, 115957251, 115958367, 115958535, OMT1 (115959905), 115960109, 115960477, 115960695, 115961310, 115965516, 115974993, 115975154, 115975406, 115975407, 115977818, 115977827, 115983734, 115994059.
15) Sinapoyl aldehyde => Sinapyl alcohol. Sinapyl alcohol + NADP+ <=> Sinapoyl aldehyde + NADPH + H+ (R03918, EC 1.1.1.195). Catalysed by cinnamyl-alcohol dehydrogenase: 115959513, 115968738, 115972313, 115973358, 115973359, 115975137, 115975139, 115978283, 115994716; cinnamyl-alcohol dehydrogenase: 115975074.

[Further reactions]
trans-Cinnamate => Cinnamoyl-CoA. ATP + trans-Cinnamate + CoA <=> AMP + Diphosphate + Cinnamoyl-CoA (R02255, EC 6.2.1.12). Catalysed by 4-coumarate--CoA ligase: 115952084, 115959909, 115964073, 115972178, 115976487, 115976493, 115977413, ACOS5, 115980792, 115980803, 115991786, 115991962.
Cinnamoyl-CoA => Cinnamaldehyde. Cinnamaldehyde + CoA + NADP+ <=> Cinnamoyl-CoA + NADPH + H+ (R02506, EC 1.2.1.44). Catalysed by cinnamoyl-CoA reductase: 115970899, 115975188, 115975195, 115986507, CCR2.
Cinnamoyl-CoA => p-Coumaroyl-CoA. Cinnamoyl-CoA + [Reduced NADPH---hemoprotein reductase] + Oxygen <=> p-Coumaroyl-CoA + [Oxidized NADPH---hemoprotein reductase] + H2O (R08815, EC 1.14.14.91). Catalysed by trans-cinnamate 4-monooxygenase: 115957238, 115967336, C4H.
p-Coumaroyl-CoA => p-Coumaroyl quinic acid. p-Coumaroyl-CoA + Quinate <=> CoA + p-Coumaroyl quinic acid (R07432, EC 2.3.1.133). Catalysed by shikimate O-hydroxycinnamoyltransferase: 115950297, 115951637, 115953877, 115953924, 115961871, 115961872, 115962977, 115964240, 115964895, SHT, 115969064, 115969075, 115973541, 115978811, 115980690, 115981097, 115981099, 115982090, 115988388, 115988655, HCT, 115990643, 115990646, 115990700, 115990711, 115990712, 115990716, 115990718, GLC.
p-Coumaroyl quinic acid => Chlorogenate. p-Coumaroyl quinic acid + [Reduced NADPH---hemoprotein reductase] + Oxygen <=> Chlorogenate + [Oxidized NADPH---hemoprotein reductase] + H2O (R04342, EC 1.14.14.96). Catalysed by 5-O-(4-coumaroyl)-D-quinate 3'-monooxygenase: CYP98A3.
Chlorogenate => Caffeoyl-CoA. Caffeoyl-CoA + Quinate <=> CoA + Chlorogenate (R01945, EC 2.3.1.133). Catalysed by shikimate O-hydroxycinnamoyltransferase: 115950297, 115951637, 115953877, 115953924, 115961871, 115961872, 115962977, 115964240, 115964895, SHT, 115969064, 115969075, 115973541, 115978811, 115980690, 115981097, 115981099, 115982090, 115988388, 115988655, HCT, 115990643, 115990646, 115990700, 115990711, 115990712, 115990716, 115990718, GLC.
Caffeoyl-CoA => Caffeic aldehyde. Caffeic aldehyde + CoA + NADP+ <=> Caffeoyl-CoA + NADPH + H+ (R01941, EC 1.2.1.44). Catalysed by cinnamoyl-CoA reductase: 115970899, 115975188, 115975195, 115986507, CCR2.
Caffeic aldehyde => Caffeyl alcohol. Caffeic aldehyde + NADPH + H+ <=> Caffeyl alcohol + NADP+ (R06571, EC 1.1.1.195). Catalysed by cinnamyl-alcohol dehydrogenase: 115959513, 115968738, 115972313, 115973358, 115973359, 115975137, 115975139, 115978283, 115994716.
Caffeyl alcohol => Coniferyl alcohol. Caffeyl alcohol + S-Adenosyl-L-methionine <=> Coniferyl alcohol + S-Adenosyl-L-homocysteine (R06575, EC 2.1.1.68). Catalysed by caffeic acid 3-O-methyltransferase / acetylserotonin O-methyltransferase / flavone 3'-O-methyltransferase: 115954874, 115954921, 115956983, 115956988, 115957251, 115958367, 115958535, OMT1, 115960109, 115960477, 115960695, 115961310, 115965516, 115974993, 115975154, 115975406, 115975407, 115977818, 115977827, 115983734, 115994059.
Coniferyl alcohol => Coniferin. UDP-glucose + Coniferyl alcohol <=> UDP + Coniferin (R02594, EC 2.4.1.111). Catalysed by coniferyl-alcohol glucosyltransferase: 115950353, 115950744, 115959804, 115986887, 115993897, 115993936, 115993950.
Coniferyl alcohol <=> Guaiacyl lignin (R02596, EC 1.11.1.7). Catalysed by peroxidase: 115949776, 115950551, 115950555, 115950942, 115951680, 115952426, 115953512, 115953559, 115953603, 115953993, 115954025, 115954298, 115954749, 115955828, 115955829, 115957678, 115958225, 115958998, 115959394, 115959433, 115960795, 115962280, 115962937, 115962991, 115963723, 115963848, 115965866, 115966024, 115966383, 115966545, 115966555, 115967579, 115967741, 115967898, 115969005, 115969144, 115969233, 115969308, 115969382, 115969418, 115969433, 115969470, 115969511, 115969851, 115970952, 115972526, 115973030, 115973601, 115973613, 115973656, 115974404, 115974537, 115974677, 115975527, 115976425, 115976426, 115976447, 115976525, 115977748, 115977782, 115977786, 115977791, 115977798, 115977808, 115977878, 115977887, 115977903, 115977912, 115977974, 115978303, 115979012, 115979118, 115979569, 115979619, 115979648, 115980266, 115980281, 115981157, 115981785, 115981837, 115982013, 115982120, 115982139, 115982251, 115982252, 115982385, 115982398, 115982549, 115982632, 115982775, 115982911, 115984187, 115984812, 115984819, 115986822, PRXR1 (115988555), 115988738, 115990035, 115990120, 115990202, 115990272, 115990350, 115992879, 115993006, 115993050, 115993873, 115994320, 115994732, 115994733, 115994879, 115995104, RHS18 (115995132), 115995331; peroxiredoxin 6: PER1 (115951004).
Coniferyl alcohol => 5-Hydroxyconiferyl alcohol. Coniferyl alcohol + NADPH + H+ + Oxygen <=> 5-Hydroxyconiferyl alcohol + NADP+ + H2O (R06573, EC 1.14.13.-). Catalysed by ferulate-5-hydroxylase: 115966971, 115969423, 115995236.
5-Hydroxyconiferyl alcohol => Sinapyl alcohol. 5-Hydroxyconiferyl alcohol + S-Adenosyl-L-methionine <=> Sinapyl alcohol + S-Adenosyl-L-homocysteine (R06577, EC 2.1.1.68). Catalysed by caffeic acid 3-O-methyltransferase / acetylserotonin O-methyltransferase / flavone 3'-O-methyltransferase: 115954874, 115954921, 115956983, 115956988, 115957251, 115958367, 115958535, OMT1, 115960109, 115960477, 115960695, 115961310, 115965516, 115974993, 115975154, 115975406, 115975407, 115977818, 115977827, 115983734, 115994059.
Sinapyl alcohol => Syringin. UDP-glucose + Sinapyl alcohol <=> UDP + Syringin (R03605, EC 2.4.1.111). Catalysed by coniferyl-alcohol glucosyltransferase: 115950353, 115950744, 115959804, 115986887, 115993897, 115993936, 115993950.
Sinapyl alcohol <=> Syringyl lignin (R03919, EC 1.11.1.7). Catalysed by peroxidase: 115949776, 115950551, 115950555, 115950942, 115951680, 115952426, 115953512, 115953559, 115953603, 115953993, 115954025, 115954298, 115954749, 115955828, 115955829, 115957678, 115958225, 115958998, 115959394, 115959433, 115960795, 115962280, 115962937, 115962991, 115963723, 115963848, 115965866, 115966024, 115966383, 115966545, 115966555, 115967579, 115967741, 115967898, 115969005, 115969144, 115969233, 115969308, 115969382, 115969418, 115969433, 115969470, 115969511, 115969851, 115970952, 115972526, 115973030, 115973601, 115973613, 115973656, 115974404, 115974537, 115974677, 115975527, 115976425, 115976426, 115976447, 115976525, 115977748, 115977782, 115977786, 115977791, 115977798, 115977808, 115977878, 115977887, 115977903, 115977912, 115977974, 115978303, 115979012, 115979118, 115979569, 115979619, 115979648, 115980266, 115980281, 115981157, 115981785, 115981837, 115982013, 115982120, 115982139, 115982251, 115982252, 115982385, 115982398, 115982549, 115982632, 115982775, 115982911, 115984187, 115984812, 115984819, 115986822, PRXR1, 115988738, 115990035, 115990120, 115990202, 115990272, 115990350, 115992879, 115993006, 115993050, 115993873, 115994320, 115994732, 115994733, 115994879, 115995104, RHS18, 115995331; peroxiredoxin 6: PER1.
5-Hydroxyconiferyl alcohol <=> 5-Hydroxy-guaiacyl lignin (R07443, EC 1.11.1.7). Catalysed by peroxidase: 115949776, 115950551, 115950555, 115950942, 115951680, 115952426, 115953512, 115953559, 115953603, 115953993, 115954025, 115954298, 115954749, 115955828, 115955829, 115957678, 115958225, 115958998, 115959394, 115959433, 115960795, 115962280, 115962937, 115962991, 115963723, 115963848, 115965866, 115966024, 115966383, 115966545, 115966555, 115967579, 115967741, 115967898, 115969005, 115969144, 115969233, 115969308, 115969382, 115969418, 115969433, 115969470, 115969511, 115969851, 115970952, 115972526, 115973030, 115973601, 115973613, 115973656, 115974404, 115974537, 115974677, 115975527, 115976425, 115976426, 115976447, 115976525, 115977748, 115977782, 115977786, 115977791, 115977798, 115977808, 115977878, 115977887, 115977903, 115977912, 115977974, 115978303, 115979012, 115979118, 115979569, 115979619, 115979648, 115980266, 115980281, 115981157, 115981785, 115981837, 115982013, 115982120, 115982139, 115982251, 115982252, 115982385, 115982398, 115982549, 115982632, 115982775, 115982911, 115984187, 115984812, 115984819, 115986822, PRXR1, 115988738, 115990035, 115990120, 115990202, 115990272, 115990350, 115992879, 115993006, 115993050, 115993873, 115994320, 115994732, 115994733, 115994879, 115995104, RHS18, 115995331; peroxiredoxin 6: PER1.
Caffeic aldehyde => Coniferyl aldehyde. Caffeic aldehyde + S-Adenosyl-L-methionine <=> Coniferyl aldehyde + S-Adenosyl-L-homocysteine (R06574, EC 2.1.1.68). Catalysed by caffeic acid 3-O-methyltransferase / acetylserotonin O-methyltransferase / flavone 3'-O-methyltransferase: 115954874, 115954921, 115956983, 115956988, 115957251, 115958367, 115958535, OMT1, 115960109, 115960477, 115960695, 115961310, 115965516, 115974993, 115975154, 115975406, 115975407, 115977818, 115977827, 115983734, 115994059.
Coniferyl aldehyde => Ferulate. Coniferyl aldehyde + H2O + NAD+ <=> Ferulate + NADH + H+ (R05700, EC 1.2.1.68). Catalysed by coniferyl-aldehyde dehydrogenase: ALDH2C4 (115976956), 115976958, 115978417.
Ferulate => Feruloyl-CoA. ATP + Ferulate + CoA <=> AMP + Diphosphate + Feruloyl-CoA (R02194, EC 6.2.1.12). Catalysed by 4-coumarate--CoA ligase: 115952084, 115959909, 115964073, 115972178, 115976487, 115976493, 115977413, ACOS5, 115980792, 115980803, 115991786, 115991962.
5-Hydroxyferuloyl-CoA => 5-Hydroxyconiferaldehyde. 5-Hydroxyferuloyl-CoA + NADPH + H+ <=> 5-Hydroxyconiferaldehyde + CoA + NADP+ (R06569, EC 1.2.1.44). Catalysed by cinnamoyl-CoA reductase: 115970899, 115975188, 115975195, 115986507, CCR2.
5-Hydroxyconiferaldehyde => 5-Hydroxyconiferyl alcohol. 5-Hydroxyconiferaldehyde + NADPH + H+ <=> 5-Hydroxyconiferyl alcohol + NADP+ (R06570, EC 1.1.1.195). Catalysed by cinnamyl-alcohol dehydrogenase: 115959513, 115968738, 115972313, 115973358, 115973359, 115975137, 115975139, 115978283, 115994716; cinnamyl-alcohol dehydrogenase: 115975074.
5-Hydroxyferuloyl-CoA => Sinapoyl-CoA. 5-Hydroxyferuloyl-CoA + S-Adenosyl-L-methionine <=> Sinapoyl-CoA + S-Adenosyl-L-homocysteine (R06578, EC 2.1.1.104). Catalysed by caffeoyl-CoA O-methyltransferase: 115968823, 115976158, 115976159, 115976161, 115976162, 115976164, 115976166, 115976167, 115995011.
Sinapoyl-CoA => Sinapoyl aldehyde. Sinapoyl aldehyde + CoA + NADP+ <=> Sinapoyl-CoA + NADPH + H+ (R02220, EC 1.2.1.44). Catalysed by cinnamoyl-CoA reductase: 115970899, 115975188, 115975195, 115986507, CCR2.
Sinapoyl aldehyde => Sinapate. Sinapoyl aldehyde + NAD+ + H2O <=> Sinapate + NADH + H+ (R07441, EC 1.2.1.68). Catalysed by coniferyl-aldehyde dehydrogenase: ALDH2C4, 115976958, 115978417.
Sinapate => Sinapoyl-CoA. ATP + Sinapate + CoA <=> AMP + Diphosphate + Sinapoyl-CoA (R02221, EC 6.2.1.12). Catalysed by 4-coumarate--CoA ligase: 115952084, 115959909, 115964073, 115972178, 115976487, 115976493, 115977413, ACOS5, 115980792, 115980803, 115991786, 115991962.
Sinapoyl aldehyde => Sinapate. Sinapoyl aldehyde + NADP+ + H2O <=> Sinapate + NADPH + H+ (R07442, EC 1.2.1.68). Catalysed by coniferyl-aldehyde dehydrogenase: ALDH2C4, 115976958, 115978417.
Ferulate => 5-Hydroxyferulic acid. Ferulate + NADPH + H+ + Oxygen <=> 5-Hydroxyferulic acid + NADP+ + H2O (R07440, EC 1.14.13.-). Catalysed by ferulate-5-hydroxylase: 115966971, 115969423, 115995236.
5-Hydroxyferulic acid => Sinapate. S-Adenosyl-L-methionine + 5-Hydroxyferulic acid <=> S-Adenosyl-L-homocysteine + Sinapate (R02379, EC 2.1.1.68). Catalysed by caffeic acid 3-O-methyltransferase / acetylserotonin O-methyltransferase / flavone 3'-O-methyltransferase: 115954874, 115954921, 115956983, 115956988, 115957251, 115958367, 115958535, OMT1, 115960109, 115960477, 115960695, 115961310, 115965516, 115974993, 115975154, 115975406, 115975407, 115977818, 115977827, 115983734, 115994059.
5-Hydroxyferulic acid => 5-Hydroxyferuloyl-CoA. 5-Hydroxyferulic acid + CoA + ATP <=> 5-Hydroxyferuloyl-CoA + AMP + Diphosphate (R06583, EC 6.2.1.12). Catalysed by 4-coumarate--CoA ligase: 115952084, 115959909, 115964073, 115972178, 115976487, 115976493, 115977413, ACOS5, 115980792, 115980803, 115991786, 115991962.
Coniferyl aldehyde => Ferulate. Coniferyl aldehyde + H2O + NADP+ <=> Ferulate + NADPH + H+ (R05701, EC 1.2.1.68). Catalysed by coniferyl-aldehyde dehydrogenase: ALDH2C4, 115976958, 115978417.
Caffeate => Caffeoyl-CoA. ATP + Caffeate + CoA <=> AMP + Diphosphate + Caffeoyl-CoA (R01943, EC 6.2.1.12). Catalysed by 4-coumarate--CoA ligase: 115952084, 115959909, 115964073, 115972178, 115976487, 115976493, 115977413, ACOS5, 115980792, 115980803, 115991786, 115991962.
Caffeate => Ferulate. S-Adenosyl-L-methionine + Caffeate <=> S-Adenosyl-L-homocysteine + Ferulate (R03366, EC 2.1.1.68). Catalysed by caffeic acid 3-O-methyltransferase / acetylserotonin O-methyltransferase / flavone 3'-O-methyltransferase: 115954874, 115954921, 115956983, 115956988, 115957251, 115958367, 115958535, OMT1, 115960109, 115960477, 115960695, 115961310, 115965516, 115974993, 115975154, 115975406, 115975407, 115977818, 115977827, 115983734, 115994059.
4-Coumaryl alcohol => 4-Hydroxycinnamyl alcohol 4-D-glucoside. UDP-glucose + 4-Coumaryl alcohol <=> UDP + 4-Hydroxycinnamyl alcohol 4-D-glucoside (R04005, EC 2.4.1.111). Catalysed by coniferyl-alcohol glucosyltransferase: 115950353, 115950744, 115959804, 115986887, 115993897, 115993936, 115993950.
4-Coumaryl alcohol <=> p-Hydroxyphenyl lignin (R04007, EC 1.11.1.7). Catalysed by peroxidase: 115949776, 115950551, 115950555, 115950942, 115951680, 115952426, 115953512, 115953559, 115953603, 115953993, 115954025, 115954298, 115954749, 115955828, 115955829, 115957678, 115958225, 115958998, 115959394, 115959433, 115960795, 115962280, 115962937, 115962991, 115963723, 115963848, 115965866, 115966024, 115966383, 115966545, 115966555, 115967579, 115967741, 115967898, 115969005, 115969144, 115969233, 115969308, 115969382, 115969418, 115969433, 115969470, 115969511, 115969851, 115970952, 115972526, 115973030, 115973601, 115973613, 115973656, 115974404, 115974537, 115974677, 115975527, 115976425, 115976426, 115976447, 115976525, 115977748, 115977782, 115977786, 115977791, 115977798, 115977808, 115977878, 115977887, 115977903, 115977912, 115977974, 115978303, 115979012, 115979118, 115979569, 115979619, 115979648, 115980266, 115980281, 115981157, 115981785, 115981837, 115982013, 115982120, 115982139, 115982251, 115982252, 115982385, 115982398, 115982549, 115982632, 115982775, 115982911, 115984187, 115984812, 115984819, 115986822, PRXR1, 115988738, 115990035, 115990120, 115990202, 115990272, 115990350, 115992879, 115993006, 115993050, 115993873, 115994320, 115994732, 115994733, 115994879, 115995104, RHS18, 115995331; peroxiredoxin 6: PER1.
5-O-Caffeoylshikimic acid => Caffeate. 5-O-Caffeoylshikimic acid + H2O <=> Caffeate + Shikimate (R10701, EC 3.1.1.-). Catalysed by caffeoylshikimate esterase: LYSOPL2 (115992948).

[Modules complete in this genome]
Flavanone biosynthesis, phenylalanine => naringenin (M00137)
Monolignol biosynthesis, phenylalanine/tyrosine => monolignol (M00039)
